Pathway: Nicotinate and nicotinamide metabolism - Nostoc linckia
KEGG pathway nlk00760
Organism: Nostoc linckia (Prokaryotes > Bacteria > Cyanobacteriota > Nostoc)
Projected from a reference pathway through KEGG orthologs, so not all of it need apply to this organism.
Only part of this genome's gene assignments is listed here.
Class: Metabolism > Metabolism of cofactors and vitamins

## Reactions
  Nicotinate D-ribonucleotide => Nicotinate D-ribonucleoside. Nicotinate D-ribonucleotide + H2O <=> Nicotinate D-ribonucleoside + Orthophosphate (R03346, EC 3.1.3.5). Catalysed by 5'/3'-nucleotidase: NIES25_00880, NIES25_12780.
  Nicotinamide D-ribonucleotide => Nicotinamide-beta-riboside. Nicotinamide D-ribonucleotide + H2O <=> Nicotinamide-beta-riboside + Orthophosphate (R02323, EC 3.1.3.5). Catalysed by 5'/3'-nucleotidase: NIES25_00880, NIES25_12780.
